# ABC transporters - Spodoptera litura (tobacco cutworm)
KEGG pathway sliu02010
Organism: Spodoptera litura (tobacco cutworm) (Eukaryotes > Animals > Insects > Lepidoptera)
Projected from a reference pathway through KEGG orthologs, so not all of it need apply to this organism.
Class: Environmental Information Processing > Membrane transport

## Genes
111352873: ABC transporter
111362134: ATP-binding cassette sub-family
111362135: ATP-binding cassette sub-family
111364487: ATP-binding cassette sub-family
111359927: ATP-binding cassette sub-family [K05648]
111349060: ATP-binding cassette sub-family [K05655]
111356444: ATP-binding cassette sub-family [K05657]
LOC111347832 (111347832): multidrug resistance protein 1B-like [K05658; EC 7.6.2.2]
LOC111352325 (111352325): multidrug resistance protein 1-like isoform X1 [K05658; EC 7.6.2.2]
LOC111354469 (111354469): multidrug resistance protein homolog 49-like [K05658; EC 7.6.2.2]
LOC111354684 (111354684): multidrug resistance protein homolog 49-like [K05658; EC 7.6.2.2]
LOC111360794 (111360794): multidrug resistance protein homolog 49-like [K05658; EC 7.6.2.2]
LOC111361102 (111361102): multidrug resistance protein homolog 49-like [K05658; EC 7.6.2.2]
Hmt-1 (111365044): ATP-binding cassette sub-family [K05661]
ABCB7 (111349327): ATP-binding cassette sub-family [K05662]
LOC111362660 (111362660): multidrug resistance-associated protein 1 isoform X1 [K05665; EC 7.6.2.3]
